Organism: Paramagnetospirillum kuznetsovii. Proteins placed by automatic annotation (unreviewed entries).

Sub-pathway: 7,8-dihydrofolate from 2-amino-4-hydroxy-6-hydroxymethyl-7,8-dihydropteridine diphosphate and 4-aminobenzoate
Step 2 of 2: tetrahydrofolate synthase (EC 6.3.2.17); dihydrofolate synthase (EC 6.3.2.12). Genes: CU669_01240 (A0A364P372)
  (6S)-5,6,7,8-tetrahydrofolyl-(gamma-L-Glu)(n) + L-glutamate + ATP = (6S)-5,6,7,8-tetrahydrofolyl-(gamma-L-Glu)(n+1) + ADP + phosphate + H(+) [RHEA:10580]
  7,8-dihydropteroate + L-glutamate + ATP = 7,8-dihydrofolate + ADP + phosphate + H(+) [RHEA:23584]
  10-formyltetrahydrofolyl-(gamma-L-Glu)(n) + L-glutamate + ATP = 10-formyltetrahydrofolyl-(gamma-L-Glu)(n+1) + ADP + phosphate + H(+) [RHEA:51904]
  (6R)-5,10-methylenetetrahydrofolyl-(gamma-L-Glu)(n) + L-glutamate + ATP = (6R)-5,10-methylenetetrahydrofolyl-(gamma-L-Glu)(n+1) + ADP + phosphate + H(+) [RHEA:51912]

Sub-pathway: 5,6,7,8-tetrahydrofolate from 7,8-dihydrofolate
Step 1 of 1: dihydrofolate reductase (EC 1.5.1.3). Genes: CU669_10385 (A0A364NYD8)
  (6S)-5,6,7,8-tetrahydrofolate + NADP(+) = 7,8-dihydrofolate + NADPH + H(+) [RHEA:15009]

Not placed at a step:
Other members. Genes: folK (CU669_14945, A0A364NVX8)

Pathway: tetrahydrofolate biosynthesis (cofactor biosynthesis) in Paramagnetospirillum kuznetsovii.
